Organism: Blautia pseudococcoides. Proteins placed by automatic annotation (unreviewed entries).

Sub-pathway: L-leucine from 3-methyl-2-oxobutanoate
Step 1 of 4: 2-isopropylmalate synthase (EC 2.3.3.13). Genes: leuA (A4V09_08430, A0A1C7IB97)
  3-methyl-2-oxobutanoate + acetyl-CoA + H2O = (2S)-2-isopropylmalate + CoA + H(+) [RHEA:21524]
Step 2 of 4: 3-isopropylmalate dehydratase (EC 4.2.1.33). Genes: leuD (A4V09_08495, A0A1C7I822), leuC (A4V09_08500, A0A1C7I862)
  (2R,3S)-3-isopropylmalate = (2S)-2-isopropylmalate [RHEA:32287]
Step 3 of 4: 3-isopropylmalate dehydrogenase (EC 1.1.1.85). Genes: leuB (A4V09_04155, A0A1C7I626)
  (2R,3S)-3-isopropylmalate + NAD(+) = 4-methyl-2-oxopentanoate + CO2 + NADH [RHEA:32271]
Step 4 of 4: branched-chain-amino-acid transaminase (EC 2.6.1.42). Genes: A4V09_11200 (A0A1C7IDL3)
  L-leucine + 2-oxoglutarate = 4-methyl-2-oxopentanoate + L-glutamate [RHEA:18321]
  L-valine + 2-oxoglutarate = 3-methyl-2-oxobutanoate + L-glutamate [RHEA:24813]
  L-isoleucine + 2-oxoglutarate = (S)-3-methyl-2-oxopentanoate + L-glutamate [RHEA:24801]
Step 4 of 4: branched-chain-amino-acid transaminase (EC 2.6.1.42). Genes: A4V09_14785 (A0A1C7IB90)
  L-isoleucine + 2-oxoglutarate = (S)-3-methyl-2-oxopentanoate + L-glutamate [RHEA:24801]
  L-leucine + 2-oxoglutarate = 4-methyl-2-oxopentanoate + L-glutamate [RHEA:18321]
  L-valine + 2-oxoglutarate = 3-methyl-2-oxobutanoate + L-glutamate [RHEA:24813]

Pathway: L-leucine biosynthesis (amino-acid biosynthesis) in Blautia pseudococcoides.
